Pathway: Glycerolipid metabolism - Celeribacter indicus
KEGG pathway cid00561
Organism: Celeribacter indicus (Prokaryotes > Bacteria > Alphaproteobacteria > Celeribacter)
The steps and any description are KEGG's general ones. This genome's genes are matched to them by orthology.
Class: Metabolism > Lipid metabolism

Reactions
  1-Acyl-sn-glycerol 3-phosphate => Phosphatidate. Phosphatidate + CoA <=> 1-Acyl-sn-glycerol 3-phosphate + Acyl-CoA (R02241, EC 2.3.1.51). Catalysed by 1-acyl-sn-glycerol-3-phosphate acyltransferase: P73_4246.
  Glycerol => sn-Glycerol 3-phosphate. ATP + Glycerol <=> ADP + sn-Glycerol 3-phosphate (R00847, EC 2.7.1.30). Catalysed by glycerol kinase: glpK (P73_0819).
  Acyl phosphate + sn-Glycerol 3-phosphate => 1-Acyl-sn-glycerol 3-phosphate. Acyl phosphate + sn-Glycerol 3-phosphate <=> 1-Acyl-sn-glycerol 3-phosphate + Orthophosphate (R12241, EC 2.3.1.275). Catalysed by acyl phosphate:glycerol-3-phosphate acyltransferase: P73_4283.
  1,2-Diacyl-sn-glycerol => Phosphatidate. ATP + 1,2-Diacyl-sn-glycerol <=> ADP + Phosphatidate (R02240, EC 2.7.1.107). Catalysed by diacylglycerol kinase (ATP): P73_3683.
  1,2-Diacyl-sn-glycerol => 1,2-Diacyl-3-alpha-D-glucosyl-sn-glycerol. UDP-glucose + 1,2-Diacyl-sn-glycerol <=> UDP + 1,2-Diacyl-3-alpha-D-glucosyl-sn-glycerol (R10850, EC 2.4.1.337). Catalysed by 1,2-diacylglycerol 3-alpha-glucosyltransferase: P73_0719.
  D-Glyceraldehyde <=> D-Glycerate. D-Glyceraldehyde + NAD+ + H2O <=> D-Glycerate + NADH + H+ (R01752, EC 1.2.1.3). Catalysed by aldehyde dehydrogenase (NAD+): P73_0792, P73_2557, P73_4493, P73_4467.
  D-Glycerate => 2-Phospho-D-glycerate. D-Glycerate + ATP <=> 2-Phospho-D-glycerate + ADP (R08572, EC 2.7.1.165). Catalysed by glycerate 2-kinase: P73_3103, P73_1551.
  Acyl-[acyl-carrier protein] => Acyl phosphate. Acyl-[acyl-carrier protein] + Orthophosphate <=> Acyl phosphate + Acyl-carrier protein (R12240, EC 2.3.1.274). Catalysed by phosphate acyltransferase: P73_2678.
